Organism: Sus scrofa
Source: Rat Genome Database Pathway Ontology annotations
Evidence codes: ISO sequence orthology

Genes annotated directly: ISO from SMPDB (60):
KCNE1, CACNA1G, TNNI2, KCNJ3, ALG10, KCNE2, ATP1B3, SCN5A, ADRB1, KCNJ2, CACNB1, SNTB1, KCNK1, PLCB1, TNNC2, TPM1, ITPR1, AGTR1, ATP1A1, KCNIP2, PRKACA, RYR2, CHRM2, SLC8A1, MYLK,
TNNT2, SNTB2, ATP1A2, FXYD2, ATP2A2, KCNJ8, CALM1, TNNT3, ATP1A3, ATP1B1, CACNA2D2, KCNJ5, KCNQ1, ATP1B2, TNNT1, DLG1, SNTA1, KCNJ4, TNNI3, ABCC9, KCNJ11, KCNA5, CACNA1C, KCND3, ATP1A4,
TNNC1, PLN, ABCC8, TPM2, PRKAR1A, CACNA1H, KCNH2, HCN4, ATP1B4, TNNI1

Pathway: flecainde pharmacodynamics pathway
The pathway of flecainide-target interaction and of the biochemical or physiological responses to drug. The drug is an antiarrhythmic agent that acts by blocking sodium and possibly other channels in cardiomyocytes. Genetic variations can cause differences in the response of the organism to the drug.
Identifier: PW:0002033
Parent terms: is a flecainide drug pathway
